Organism: Haloplanus salinarum. Proteins placed by automatic annotation (unreviewed entries).

Sub-pathway: 5-amino-1-(5-phospho-D-ribosyl)imidazole from N(2)-formyl-N(1)-(5-phospho-D-ribosyl)glycinamide
Step 1 of 2: phosphoribosylformylglycinamidine synthase (EC 6.3.5.3). Genes: purS (EI982_10570, A0A6B9F426), purL (EI982_04300, A0A6B9F6M5)
  N(2)-formyl-N(1)-(5-phospho-beta-D-ribosyl)glycinamide + L-glutamine + ATP + H2O = 2-formamido-N(1)-(5-O-phospho-beta-D-ribosyl)acetamidine + L-glutamate + ADP + phosphate + H(+) [RHEA:17129]
Step 1 of 2: phosphoribosylformylglycinamidine synthase (EC 6.3.5.3); glutaminase (EC 3.5.1.2). Genes: purQ (EI982_10575, A0A6B9F9I1)
  N(2)-formyl-N(1)-(5-phospho-beta-D-ribosyl)glycinamide + L-glutamine + ATP + H2O = 2-formamido-N(1)-(5-O-phospho-beta-D-ribosyl)acetamidine + L-glutamate + ADP + phosphate + H(+) [RHEA:17129]
  L-glutamine + H2O = L-glutamate + NH4(+) [RHEA:15889]
Step 2 of 2: phosphoribosylformylglycinamidine cyclo-ligase (EC 6.3.3.1). Genes: purM (EI982_18195, A0A6B9FGG4)
  2-formamido-N(1)-(5-O-phospho-beta-D-ribosyl)acetamidine + ATP = 5-amino-1-(5-phospho-beta-D-ribosyl)imidazole + ADP + phosphate + H(+) [RHEA:23032]

Sub-pathway: 5-amino-1-(5-phospho-D-ribosyl)imidazole-4-carboxylate from 5-amino-1-(5-phospho-D-ribosyl)imidazole (N5-CAIR route)
Step 1 of 2: 5-(carboxyamino)imidazole ribonucleotide synthase (EC 6.3.4.18). Genes: purK (EI982_04505, A0A6B9F446)
  5-amino-1-(5-phospho-beta-D-ribosyl)imidazole + hydrogencarbonate + ATP = 5-carboxyamino-1-(5-phospho-D-ribosyl)imidazole + ADP + phosphate + 2 H(+) [RHEA:19317]
Step 2 of 2: 5-(carboxyamino)imidazole ribonucleotide mutase (EC 5.4.99.18). Genes: purE (EI982_04510, A0A6B9FEY3)
  5-carboxyamino-1-(5-phospho-D-ribosyl)imidazole + H(+) = 5-amino-1-(5-phospho-D-ribosyl)imidazole-4-carboxylate [RHEA:13193]

Sub-pathway: 5-amino-1-(5-phospho-D-ribosyl)imidazole-4-carboxamide from 5-amino-1-(5-phospho-D-ribosyl)imidazole-4-carboxylate
Step 1 of 2: phosphoribosylaminoimidazolesuccinocarboxamide synthase (EC 6.3.2.6). Genes: purC (EI982_10565, A0A6B9F432)
  5-amino-1-(5-phospho-D-ribosyl)imidazole-4-carboxylate + L-aspartate + ATP = (2S)-2-[5-amino-1-(5-phospho-beta-D-ribosyl)imidazole-4-carboxamido]succinate + ADP + phosphate + 2 H(+) [RHEA:22628]

Sub-pathway: IMP from 5-formamido-1-(5-phospho-D-ribosyl)imidazole-4-carboxamide
Step 1 of 1: IMP cyclohydrolase (EC 3.5.4.10). Genes: purO (EI982_12490, A0A6B9FEY9)
  IMP + H2O = 5-formamido-1-(5-phospho-D-ribosyl)imidazole-4-carboxamide [RHEA:18445]

Sub-pathway: N(1)-(5-phospho-D-ribosyl)glycinamide from 5-phospho-alpha-D-ribose 1-diphosphate
Step 1 of 2: amidophosphoribosyltransferase (EC 2.4.2.14). Genes: purF (EI982_17190, A0A6B9FCE5)
  5-phospho-beta-D-ribosylamine + L-glutamate + diphosphate = 5-phospho-alpha-D-ribose 1-diphosphate + L-glutamine + H2O [RHEA:14905]
Step 2 of 2: phosphoribosylamine--glycine ligase (EC 6.3.4.13). Genes: purD (EI982_17530, A0A6B9FC63)
  5-phospho-beta-D-ribosylamine + glycine + ATP = N(1)-(5-phospho-beta-D-ribosyl)glycinamide + ADP + phosphate + H(+) [RHEA:17453]

Not placed at a step:
Other members. Genes: purH (EI982_04500, A0A6B9F6X9)

Pathway: IMP biosynthesis via de novo pathway (purine metabolism) in Haloplanus salinarum.
